# Photosynthesis > photophosphorylation > cytochrome b6/f complex > component PetD/IV

Organism: Brassica napus
Source: MapMan bin assignment (PLAZA 5.0)

Genes assigned to this bin (1):
- C05p18880

Identifier: 1.1.2.4
Parent bin: Photosynthesis > photophosphorylation > cytochrome b6/f complex
